Methionine biosynthesis in arsenite-oxidising bacterium NT-25

Genome GCA_902502875.2 (Alphaproteobacteria); 8 of 10 orthologous groups present.

- ThrA, Homoserine dehydrogenase (COG0460; EC 1.1.1.3): RNT25_02380 (CAD6611333.1, 440 aa)
- MetA, Homoserine O-succinyltransferase (COG1897; EC 2.3.1.46): RNT25_03870 (CAD6619862.1, 306 aa)
- MetC, Cystathionine gamma-synthase (COG0626; EC 2.5.1.48): RNT25_00496 (CAD6597578.1, 437 aa), RNT25_02411 (CAD6611684.1, 396 aa)
- MET17, O-acetylhomoserine sulfhydrylase (COG2873; EC 2.5.1.49): RNT25_01625 (CAD6604930.1, 427 aa)
- MetE, Methionine synthase II (cobalamin-independent) (COG0620; EC 2.1.1.14): RNT25_00060 (CAD6595512.1, 364 aa)
- MetH1, Methionine synthase I (cobalamin-dependent), methyltransferase domain (COG0646; EC 2.1.1.13): RNT25_02554 (CAD6613253.1, 1262 aa)
- MetH2, Methionine synthase I, cobalamin-binding domain (COG1410; EC 2.1.1.13): RNT25_02554 (CAD6613253.1, 1262 aa)
- MetK, S-adenosylmethionine synthetase (COG0192; EC 2.5.1.6): RNT25_00445 (CAD6597063.1, 414 aa)
Not found in this genome: MET2 (COG2021), MetK2 (COG1812)
